Secondary metabolism > phenolics > coumarin biosynthesis > coumarin synthase (COSY)
Oryza sativa ssp. japonica, MapMan bin assignment (PLAZA 5.0)

Identifier: 9.2.3.1
Parent bin: Secondary metabolism > phenolics > coumarin biosynthesis

Genes assigned to this bin (1):
- LOC4340176 (tetrahydroanabasine acetyltransferase)
